L-tryptophan biosynthesis in Halonotius roseus

Class: Amino-acid biosynthesis. Proteins placed by automatic annotation (unreviewed entries).

Sub-pathway: L-tryptophan from chorismate
Step 1 of 5: anthranilate synthase (EC 4.1.3.27). Genes: EWF95_04110 (A0A544QRR5), trpE (EWF95_05540, A0A544QSF6)
  chorismate + L-glutamine = anthranilate + pyruvate + L-glutamate + H(+) [RHEA:21732]
Step 2 of 5: anthranilate phosphoribosyltransferase (EC 2.4.2.18). Genes: trpD (EWF95_05550, A0A544QSF4)
  N-(5-phospho-beta-D-ribosyl)anthranilate + diphosphate = 5-phospho-alpha-D-ribose 1-diphosphate + anthranilate [RHEA:11768]
Step 3 of 5: phosphoribosylanthranilate isomerase (EC 5.3.1.24). Genes: trpF (EWF95_05545, A0A544QSG1)
  N-(5-phospho-beta-D-ribosyl)anthranilate = 1-(2-carboxyphenylamino)-1-deoxy-D-ribulose 5-phosphate [RHEA:21540]
Step 4 of 5: indole-3-glycerol-phosphate synthase (EC 4.1.1.48). Genes: trpC (EWF95_01660, A0A544QQF0)
  1-(2-carboxyphenylamino)-1-deoxy-D-ribulose 5-phosphate + H(+) = (1S,2R)-1-C-(indol-3-yl)glycerol 3-phosphate + CO2 + H2O [RHEA:23476]
Step 5 of 5: tryptophan synthase (EC 4.2.1.20). Genes: trpB (EWF95_01655, A0A544QQF2), trpA (EWF95_01650, A0A544QQF3)
  (1S,2R)-1-C-(indol-3-yl)glycerol 3-phosphate + L-serine = D-glyceraldehyde 3-phosphate + L-tryptophan + H2O [RHEA:10532]

Not placed at a step:
Member: isochorismate synthase (EC 5.4.4.2). Genes: EWF95_13100 (A0A544QL18)
  chorismate = isochorismate [RHEA:18985]
